PHAs Metabolism in Microbacterium ginsengisoli DSM 18659
Subsystem of EMBL GEMs Microbacterium ginsengisoli DSM 18659, a genome-scale metabolic model of Microbacterium ginsengisoli DSM 18659. It holds 10 reactions and 1 gene.
The model file names no subsystems; reactions are grouped by the subsystem or pathway that their identifiers have in BiGG, VMH, KEGG or MetaCyc, so a group may be only a fragment of its pathway.

1. 3 Hydroxyacyl ACPCoA Transacylase (3HAACOAT100)
   (R)-3-Hydroxydecanoyl-[acyl-carrier protein] + CoA <-> Acyl carrier protein + (R)-Hydroxydecanoyl-CoA  (cytosol)

2. 3 Hydroxyacyl ACPCoA Transacylase (3HAACOAT120)
   (R)-3-Hydroxydodecanoyl-[acyl-carrier protein] + CoA <-> Acyl carrier protein + (R)-3-Hydroxydodecanoyl-CoA  (cytosol)

3. 3 Hydroxyacyl ACPCoA Transacylase (3HAACOAT140)
   (R)-3-Hydroxytetradecanoyl-[acyl-carrier protein] + CoA <-> Acyl carrier protein + (R)-3-hydroxytetradecanoyl-coa  (cytosol)

4. 3 Hydroxyacyl ACPCoA Transacylase (3HAACOAT60)
   (R)-3-Hydroxyhexanoyl-[acyl-carrier protein] + CoA <-> Acyl carrier protein + (R)-Hydroxyhexanoyl-CoA  (cytosol)

5. 3 Hydroxyacyl ACPCoA Transacylase (3HAACOAT80)
   (R)-3-Hydroxyoctanoyl-[acyl-carrier protein] + CoA <-> Acyl carrier protein + (R)-Hydroxyoctanoyl-CoA  (cytosol)

6. 3R  3 Hydroxyacyl CoANADP oxidoreductase (RHACOAR80), EC 1.1.1.36
   3-Oxooctanoyl-CoA + H+ + NADPH <-> NADP+ + (R)-Hydroxyoctanoyl-CoA  (cytosol)
   Genes: fabG [WP_045248161_1]

7. 3R  3 Hydroxyacyl CoANADP oxidoreductase (RHACOAR60), EC 1.1.1.36
   3-Oxohexanoyl-CoA + H+ + NADPH <-> NADP+ + (R)-Hydroxyhexanoyl-CoA  (cytosol)
   Genes: fabG [WP_045248161_1]

8. 3R  3 Hydroxyacyl CoANADP oxidoreductase (RHACOAR140), EC 1.1.1.36
   3-Oxotetradecanoyl-CoA + H+ + NADPH <-> NADP+ + (R)-3-hydroxytetradecanoyl-coa  (cytosol)
   Genes: fabG [WP_045248161_1]

9. R  Hydroxyacyl CoANADP oxidoreductase (RHACOAR120)
   3-Oxododecanoyl-CoA + H+ + NADPH <-> NADP+ + (R)-3-Hydroxydodecanoyl-CoA  (cytosol)
   Genes: fabG [WP_045248161_1]

10. 3R  3 Hydroxyacyl CoANADP oxidoreductase (RHACOAR100), EC 1.1.1.36
   3-Oxodecanoyl-CoA + H+ + NADPH <-> NADP+ + (R)-Hydroxydecanoyl-CoA  (cytosol)
   Genes: fabG [WP_045248161_1]